# Cyanoamino acid metabolism - Flavobacterium ammonificans
KEGG pathway fao00460
Organism: Flavobacterium ammonificans (Prokaryotes > Bacteria > Bacteroidota > Flavobacterium)
Derived from the reference map by orthology, which does not show that the pathway is active here.
Class: Metabolism > Metabolism of other amino acids

[Reactions]
* L-Asparagine => L-Aspartate. L-Asparagine + H2O <=> L-Aspartate + Ammonia (R00485, EC 3.5.1.1). Catalysed by L-asparaginase: ansA (SHINM13_07920).
* 3-Cyano-L-alanine => gamma-Glutamyl-beta-cyanoalanine. 3-Cyano-L-alanine + L-Glutamate <=> gamma-Glutamyl-beta-cyanoalanine + H2O (R03970, EC 2.3.2.2). Catalysed by gamma-glutamyltranspeptidase / glutathione hydrolase: ggt (SHINM13_18400).
* 3-Aminopropiononitrile => gamma-Glutamyl-beta-aminopropiononitrile. 3-Aminopropiononitrile + L-Glutamate <=> gamma-Glutamyl-beta-aminopropiononitrile + H2O (R03971, EC 2.3.2.2). Catalysed by gamma-glutamyltranspeptidase / glutathione hydrolase: ggt.
* Dhurrin => (S)-4-Hydroxymandelonitrile. Dhurrin + H2O <=> (S)-4-Hydroxymandelonitrile + beta-D-Glucose (R10035, EC 3.2.1.21). Catalysed by beta-glucosidase: SHINM13_06650, SHINM13_09610.
* Glycine <=> L-Serine. 5,10-Methylenetetrahydrofolate + Glycine + H2O <=> Tetrahydrofolate + L-Serine (R00945, EC 2.1.2.1). Catalysed by glycine hydroxymethyltransferase: glyA (SHINM13_15950).
* Prunasin => Mandelonitrile. Prunasin + H2O <=> Mandelonitrile + D-Glucose (R02558, EC 3.2.1.21). Catalysed by beta-glucosidase: SHINM13_06650, SHINM13_09610.
* Amygdalin => Prunasin. Prunasin + D-Glucose <=> Amygdalin + H2O (R02985, EC 3.2.1.21). Catalysed by beta-glucosidase: SHINM13_06650, SHINM13_09610.
* Lotaustralin => (2R)-2-Hydroxy-2-methylbutanenitrile. Lotaustralin + H2O <=> (2R)-2-Hydroxy-2-methylbutanenitrile + beta-D-Glucose (R10039, EC 3.2.1.21). Catalysed by beta-glucosidase: SHINM13_06650, SHINM13_09610.
* Linamarin => Acetone cyanohydrin. Linamarin + H2O <=> Acetone cyanohydrin + beta-D-Glucose (R10040, EC 3.2.1.21). Catalysed by beta-glucosidase: SHINM13_06650, SHINM13_09610.
